Biosynthesis of unsaturated fatty acids - Janibacter indicus
KEGG pathway jte01040
Organism: Janibacter indicus (Prokaryotes > Bacteria > Actinomycetota > Janibacter)
Genes are placed on KEGG's reference pathway by orthology. The organism may not use every step.
Class: Metabolism > Lipid metabolism

Reactions
- (6Z,9Z,12Z,15Z,18Z,21Z)-Tetracosahexaenoyl-CoA => (2E,6Z,9Z,12Z,15Z,18Z,21Z)-Tetracosaheptaenoyl-CoA. (6Z,9Z,12Z,15Z,18Z,21Z)-Tetracosahexaenoyl-CoA + Oxygen <=> (2E,6Z,9Z,12Z,15Z,18Z,21Z)-Tetracosaheptaenoyl-CoA + Hydrogen peroxide (R07934, EC 1.3.3.6). Catalysed by acyl-CoA oxidase: ASJ30_07145.
- (6Z,9Z,12Z,15Z,18Z)-Tetracosapentaenoyl-CoA => (2E,6Z,9Z,12Z,15Z,18Z)-Tetracosahexaenoyl-CoA. (6Z,9Z,12Z,15Z,18Z)-Tetracosapentaenoyl-CoA + Oxygen <=> (2E,6Z,9Z,12Z,15Z,18Z)-Tetracosahexaenoyl-CoA + Hydrogen peroxide (R07950, EC 1.3.3.6). Catalysed by acyl-CoA oxidase: ASJ30_07145.
- Palmitoyl-CoA => Hexadecanoic acid. Palmitoyl-CoA + H2O <=> CoA + Hexadecanoic acid (R01274, EC 3.1.2.2, 3.1.2.20, 3.1.2.-). Catalysed by acyl-CoA thioesterase I: ASJ30_04110; acyl-CoA thioesterase II: ASJ30_10495, ASJ30_13465, ASJ30_13475.
- Links Stearoyl-CoA and Oleoyl-CoA. Stearoyl-CoA + NADPH + H+ + Oxygen <=> Oleoyl-CoA + NADP+ + 2 H2O (R12048, EC 1.14.19.-). Catalysed by NADPH-dependent stearoyl-CoA 9-desaturase: ASJ30_03905; stearoyl-CoA 9-desaturase NADPH oxidoreductase: ASJ30_03900.
